Organism: Paenibacillus apii. Proteins placed by automatic annotation (unreviewed entries).

Sub-pathway: N-formimidoyl-L-glutamate from L-histidine
Step 1 of 3: histidine ammonia-lyase (EC 4.3.1.3). Genes: hutH (G5B47_00265, A0A6M1PCF1), hutH (G5B47_08425, A0A6M1PQ63)
  L-histidine = trans-urocanate + NH4(+) [RHEA:21232]
Step 2 of 3: urocanate hydratase (EC 4.2.1.49). Genes: hutU (G5B47_00260, A0A6M1PER5), hutU (G5B47_08405, A0A6M1PG78), G5B47_08345 (A0A6M1PJC5)
  4-imidazolone-5-propanoate = trans-urocanate + H2O [RHEA:13101]
Step 3 of 3: imidazolonepropionase (EC 3.5.2.7). Genes: hutI (G5B47_00255, A0A6M1PDY9), hutI (G5B47_08400, A0A6M1PGU8)
  4-imidazolone-5-propanoate + H2O = N-formimidoyl-L-glutamate [RHEA:23660]

Pathway: L-histidine degradation into L-glutamate (amino-acid degradation) in Paenibacillus apii.
